Organism: Streptomyces uncialis. Proteins placed by automatic annotation (unreviewed entries).

Sub-pathway: pyridoxine 5'-phosphate from D-erythrose 4-phosphate
Step 3 of 5: phosphoserine transaminase (EC 2.6.1.52). Genes: serC (AB852_03835, A0A1Q4VDG0)
  4-(phosphooxy)-L-threonine + 2-oxoglutarate = (R)-3-hydroxy-2-oxo-4-phosphooxybutanoate + L-glutamate [RHEA:16573]
  O-phospho-L-serine + 2-oxoglutarate = 3-phosphooxypyruvate + L-glutamate [RHEA:14329]

Pathway: pyridoxine 5'-phosphate biosynthesis (cofactor biosynthesis) in Streptomyces uncialis.
